3 > 2 > 3 > 5 > 2
Solanum tuberosum, MapMan bin assignment (Mercator4 v7, UniTato)

Identifier: 3.2.3.5.2
Parent bin: Carbohydrate metabolism > starch metabolism > degradation > maltose metabolism

Genes assigned to this bin (2):
- Soltu.DM.02G017070
- Soltu.DM.09G011580
